A KEGG organism pathway
Organism: Haemophilus aegyptius (Prokaryotes > Bacteria > other Gammaproteobacteria > Haemophilus)
Derived from the reference map by orthology, which does not show that the pathway is active here.

## Interactions and regulation (reference wiring, genes placed by orthology)
Key: -> activation, -| inhibition, => induced expression, =| repressed expression, --- binding, -+- dissociation, ..> indirect effect, -/- lost interaction, ... state change.
Orthophosphate is linked to phoR (relation type not given)
phoR -> phoB (phosphorylation)
Nitrate/Nitrite is linked to narX (relation type not given)
narX -> narL (phosphorylation)
L-Noradrenaline/L-Adrenaline -> qseC
qseC -> basR (phosphorylation)
Ubiquinone/Menaquinone/2-Demethylmenaquinone -| arcB_2
arcB_2 -> arcA (phosphorylation)
NCTC8502_01902 [glnD] -> glnB
L-Noradrenaline/L-Adrenaline is linked to qseC (relation type not given)

## Genes
phoR (NCTC8502_01603): sensory histidine kinase in two-component regulatory system with PhoB [K07636; EC 2.7.13.3]
phoB (NCTC8502_01604): two component system DNA-binding response regulator [K07657]
pstS (NCTC8502_01608): phosphate transporter subunit [K02040]
phoP (NCTC8502_00167): DNA-binding response regulator in two-component regulatory system with CpxA [K07662]
qseC (NCTC8502_01891): sensory histidine kinase in two-component regulatory system with QseB [K07645; EC 2.7.13.3]
basR (NCTC8502_01892): DNA-binding response regulator in two-component regulatory system with QseC [K07666]
arcB_2 (NCTC8502_01018): aerobic respiration control sensor protein ArcB [K07648; EC 2.7.13.3]
arcA (NCTC8502_00119): two component system DNA-binding response regulator [K07773]
dnaA (NCTC8502_00001): chromosomal replication initiator protein DnaA, DNA-binding transcriptional dual regulator [K02313]
citC (NCTC8502_01961): citrate lyase synthetase [K01910; EC 6.2.1.22]
citD (NCTC8502_01960): citrate lyase, acyl carrier (gamma) subunit [K01646]
citE (NCTC8502_01959): citrate lyase, citryl-ACP lyase (beta) subunit [K01644; EC 4.1.3.34]
citF (NCTC8502_01958): citrate lyase, citrate-ACP transferase (alpha) subunit [K01643; EC 2.8.3.10]
NCTC8502_01957: CitXG [K13927; EC 2.7.7.61, 2.4.2.52]
dcuA (NCTC8502_00312): anaerobic C4-dicarboxylate transporter DcuB [K07792]
dcuB (NCTC8502_01085): C4-dicarboxylate antiporter [K07792]
narX (NCTC8502_00958): sensory histidine kinase in two-component regulatory system with NarP (NarL) [K07674; EC 2.7.13.3]
narL (NCTC8502_00332): DNA-binding response regulator in two-component regulatory system with NarQ or NarX [K07685]
frdA (NCTC8502_00169): fumarate reductase (anaerobic) catalytic and NAD/flavoprotein subunit [K00244; EC 1.3.5.1]
frdB (NCTC8502_00170): fumarate reductase (anaerobic), Fe-S subunit [K00245; EC 1.3.5.1]
frdC (NCTC8502_00171): fumarate reductase (anaerobic), membrane anchor subunit [K00246]
frdD (NCTC8502_00172): fumarate reductase (anaerobic), membrane anchor subunit [K00247]
csrA (NCTC8502_00190): pleiotropic regulatory protein for carbon source metabolism [K03563]
aef4C (NCTC8502_01769): fimbrial usher protein [K07347]
aef3C (NCTC8502_01864): fimbrial biogenesis outer membrane usher protein [K07347]
aef1C (NCTC8502_01951): fimbrial usher protein [K07347]
aef2C (NCTC8502_00890): f17-like fimbrial usher [K07347]
hafC (NCTC8502_01383): fimbrial usher protein HafC [K07347]
NCTC8502_01902: uridylyltransferase [K00990; EC 2.7.7.59]
glnB (NCTC8502_00882): regulatory protein P-II for glutamine synthetase [K04751]
glnA (NCTC8502_00138): glutamine synthetase [K01915; EC 6.3.1.2]
crp_1 (NCTC8502_00037): DNA-binding transcriptional dual regulator [K10914]
cydA (NCTC8502_01209): cytochrome d terminal oxidase, subunit I [K00425; EC 7.1.1.7]
cydB (NCTC8502_01208): cytochrome d terminal oxidase, subunit II [K00426; EC 7.1.1.7]

The pathway described above: Two-component system - Haemophilus aegyptius
KEGG pathway haeg02020
Class: Environmental Information Processing > Signal transduction

Two-component signal transduction systems enable bacteria to sense, respond, and adapt to changes in their environment or in their intracellular state. Each two-component system consists of a sensor protein-histidine kinase (HK) and a response regulator (RR). In the prototypical two-component pathway, the sensor HK phosphorylates its own conserved His residue in response to a signal(s) in the environment. Subsequently, the phosphoryl group of HK is transferred onto a specific Asp residue on the RR. The activated RR can then effect changes in cellular physiology, often by regulating gene expression. Two-component pathways thus often enable cells to sense and respond to stimuli by inducing changes in transcription.
